Organism: Serinicoccus hydrothermalis JLT9, genome GCF_001685415.1 (Actinomycetota); 7 of 8 orthologous groups of one pathway present.

- Zwf, Glucose-6-phosphate dehydrogenase (COG0364; EC 1.1.1.49): SGUI_RS01320 (WP_066635279.1, 517 aa), SGUI_RS04540 (WP_066636854.1, 478 aa), SGUI_RS11575 (WP_066640333.1, 454 aa)
- Pgl, 6-phosphogluconolactonase (COG0363; EC 3.1.1.31): SGUI_RS03215 (WP_066636180.1, 261 aa)
- Gnd, 6-phosphogluconate dehydrogenase (COG0362; EC 1.1.1.44): SGUI_RS16390 (WP_066642096.1, 494 aa)
- Rpe, Ribulose-5-phosphate 3-epimerase (COG0036; EC 5.1.3.1): SGUI_RS01095 (WP_066635174.1, 225 aa)
- RpiB, Ribose 5-phosphate isomerase B (COG0698; EC 5.3.1.6): SGUI_RS05695 (WP_066637383.1, 155 aa)
- TktA, Transketolase (COG0021; EC 2.2.1.1): SGUI_RS01335 (WP_066635291.1, 733 aa)
- TalB, Transaldolase (COG0176; EC 2.2.1.2): SGUI_RS01330 (WP_066635288.1, 374 aa)
Not found in this genome: RpiA (COG0120)

Pathway or system: Pentose phosphate pathway.
